A KEGG organism pathway
Organism: Weissella confusa (Prokaryotes > Bacteria > Bacilli > Weissella)
The steps and any description are KEGG's general ones. This genome's genes are matched to them by orthology.

Reactions
  D-Fructose 6-phosphate <=> D-Mannose 6-phosphate. D-Mannose 6-phosphate <=> D-Fructose 6-phosphate (R00772, EC 5.3.1.8). Catalysed by mannose-6-phosphate isomerase: manA (C6P13_01140).
  D-Fructose => D-Fructose 6-phosphate. ATP + D-Fructose <=> ADP + D-Fructose 6-phosphate (R00760, EC 2.7.1.4). Catalysed by fructokinase: C6P13_00520.
  D-Fructose 1,6-bisphosphate <=> D-Glyceraldehyde 3-phosphate. D-Fructose 1,6-bisphosphate <=> Glycerone phosphate + D-Glyceraldehyde 3-phosphate (R01068, EC 4.1.2.13). Catalysed by fructose-bisphosphate aldolase, class II: fba (C6P13_02095).
  D-Glyceraldehyde 3-phosphate <=> Glycerone phosphate (R01015, EC 5.3.1.1). Catalysed by triosephosphate isomerase (TIM): C6P13_00175, C6P13_07960.
  D-Fructose 1-phosphate <=> Glycerone phosphate + D-Glyceraldehyde (R02568, EC 4.1.2.13). Catalysed by fructose-bisphosphate aldolase, class II: fba.
  D-Fructose 1-phosphate => D-Fructose 1,6-bisphosphate. ATP + D-Fructose 1-phosphate <=> ADP + D-Fructose 1,6-bisphosphate (R13203, EC 2.7.1.56). Catalysed by 1-phosphofructokinase: pfkB (C6P13_04870).
  D-Fructose => D-Fructose 1-phosphate. Protein N(pi)-phospho-L-histidine + D-Fructose <=> Protein histidine + D-Fructose 1-phosphate (R03232, EC 2.7.1.202). Catalysed by fructose PTS system EIIBC or EIIC component: C6P13_04875.
  alpha-D-Glucose <=> D-Fructose (R00878, EC 5.3.1.5). Catalysed by xylose isomerase: xylA (C6P13_07135), xylA (C6P13_10115).

Compounds on the reference map, across all species
D-Fructose 6-phosphate; D-Fructose; GDP-mannose; Glycerone phosphate; D-Glyceraldehyde 3-phosphate; D-Mannose; (S)-Lactate; L-Sorbose; alpha-D-Glucose; D-Mannose 6-phosphate; GDP-L-fucose; D-Fructose 1,6-bisphosphate; Mannitol; (S)-Lactaldehyde; Mannan; L-Rhamnose; D-Glyceraldehyde; D-Mannose 1-phosphate; D-Mannitol 1-phosphate; beta-D-Fructose 2,6-bisphosphate; D-Sorbitol; L-Rhamnulose; GDP-D-mannuronate; L-Fucose; D-Fructose 1-phosphate; Sorbitol 6-phosphate; L-Fuculose 1-phosphate; L-Rhamnulose 1-phosphate; GDP-4-dehydro-6-deoxy-D-mannose; Fructan; D-Allose; L-Fuconate; L-Fuculose; (Alginate)n; L-Rhamnonate; L-Rhamnofuranose; 1,4-beta-D-Mannan; Sorbose 1-phosphate; D-Allose 6-phosphate; GDP-6-deoxy-D-talose; L-Fucose 1-phosphate; L-Rhamnono-1,4-lactone; GDP-6-deoxy-D-mannose; beta-D-Fructose 2-phosphate; 2-Dehydro-3-deoxy-L-fuconate; 2-Dehydro-3-deoxy-L-rhamnonate; (beta-D-Mannuronate)n; Oligouronide with 4-deoxy-alpha-L-erythro-hex-4-enopyranuronosyl group; ADP-mannose; 2-(alpha-D-Mannosyl)-3-phosphoglycerate; 2-O-(alpha-D-Mannosyl)-D-glycerate; L-Fucono-1,5-lactone; D-Allulose 6-phosphate; 2,4-Diketo-3-deoxy-L-fuconate; beta-L-Fucopyranose

This pathway is Fructose and mannose metabolism - Weissella confusa.
KEGG pathway wcf00051
Class: Metabolism > Carbohydrate metabolism

Related pathways
  Glycolysis / Gluconeogenesis; Galactose metabolism; Amino sugar and nucleotide sugar metabolism; Pyruvate metabolism
